DNA damage response > homologous recombination repair (HR) > Smc5-Smc6 complex > NSE2-SMC5-SMC6 subcomplex > component SMC5
Triticum dicoccoides, MapMan bin assignment (PLAZA 5.0)

Identifier: 14.3.6.1.1
Parent bin: DNA damage response > homologous recombination repair (HR) > Smc5-Smc6 complex > NSE2-SMC5-SMC6 subcomplex

Genes assigned to this bin (2):
- TRIDC1AG065290
- TRIDC1BG074570
